Multi-process regulation > calcium-dependent signalling > CBL-CIPK calcium sensor and kinase complex
Manihot esculenta, MapMan bin assignment (MapMan store resource 540)

Identifier: 27.8.6
Parent bin: Multi-process regulation > calcium-dependent signalling
Child terms with annotated genes: Multi-process regulation > calcium-dependent signalling > CBL-CIPK calcium sensor and kinase complex > calcium sensor (CBL) (9); Multi-process regulation > calcium-dependent signalling > CBL-CIPK calcium sensor and kinase complex > CBL-dependent protein kinase (CIPK) (28)

Multi-process regulation > calcium-dependent signalling > CBL-CIPK calcium sensor and kinase complex > calcium sensor (CBL) (9):
- LOC122721728 (calcineurin B-like protein 7)
- LOC110604401 (calcineurin B-like protein 1)
- LOC110608636 (calcineurin B-like protein 8)
- LOC110605547 (calcineurin B-like protein 4)
- LOC110621018 (calcineurin B-like protein 7)
- LOC110601030 (calcineurin B-like protein 9)
- LOC110602980 (calcineurin B-like protein 9)
- LOC110628859 (calcineurin B-like protein 3)
- LOC110626429 (calcineurin B-like protein 10)

Multi-process regulation > calcium-dependent signalling > CBL-CIPK calcium sensor and kinase complex > CBL-dependent protein kinase (CIPK) (28):
- LOC110615269 (CBL-interacting serine/threonine-protein kinase 9)
- LOC110617425 (CBL-interacting serine/threonine-protein kinase 24)
- LOC110610543 (CBL-interacting serine/threonine-protein kinase 1)
- LOC110601009 (CBL-interacting serine/threonine-protein kinase 4)
- LOC110614127 (CBL-interacting serine/threonine-protein kinase 9)
- LOC110625181 (CBL-interacting protein kinase 18)
- LOC110627167 (CBL-interacting serine/threonine-protein kinase 5)
- LOC110599829 (CBL-interacting serine/threonine-protein kinase 6)
- LOC110606416 (CBL-interacting serine/threonine-protein kinase 8)
- LOC110603819 (CBL-interacting serine/threonine-protein kinase 12)
- manes.15g124600
- manes.s053500
- LOC110603797 (CBL-interacting serine/threonine-protein kinase 25)
- LOC110605142 (CBL-interacting serine/threonine-protein kinase 20)
- LOC110619255 (CBL-interacting protein kinase 2)
- LOC110622507 (CBL-interacting protein kinase 2)
- LOC110610940 (CBL-interacting serine/threonine-protein kinase 5)
- LOC110620905 (CBL-interacting protein kinase 18)
- LOC110605105 (CBL-interacting serine/threonine-protein kinase 23)
- LOC110609578 (CBL-interacting serine/threonine-protein kinase 3)
- LOC110605141 (CBL-interacting serine/threonine-protein kinase 12)
- LOC110626298 (CBL-interacting serine/threonine-protein kinase 3)
- LOC110610282 (CBL-interacting serine/threonine-protein kinase 7)
- LOC110621879 (CBL-interacting serine/threonine-protein kinase 14)
- LOC110617298 (CBL-interacting serine/threonine-protein kinase 6)
- LOC110616880 (CBL-interacting serine/threonine-protein kinase 21)
- LOC110606593 (CBL-interacting serine/threonine-protein kinase 10)
- LOC110620906 (CBL-interacting serine/threonine-protein kinase 14)
